MapMan bin: Protein biosynthesis > translation initiation > Pre-Initiation Complex (PIC) module > eIF3 mRNA-to-PIC binding complex > component eIF3j
Species: Brachypodium distachyon
Database: MapMan bin assignment (PLAZA 5.0)
Identifier: 17.4.1.3.10
Parent bin: Protein biosynthesis > translation initiation > Pre-Initiation Complex (PIC) module > eIF3 mRNA-to-PIC binding complex

Genes assigned to this bin (1):
- LOC100834330 (eukaryotic translation initiation factor 3 subunit J-A)
